Organism: Thermanaerosceptrum fracticalcis. Proteins placed by automatic annotation (unreviewed entries).

Sub-pathway: CDP-diacylglycerol from sn-glycerol 3-phosphate
Step 3 of 3: phosphatidate cytidylyltransferase (EC 2.7.7.41). Genes: BR63_05065 (A0A7G6E0Y1)
  a 1,2-diacyl-sn-glycero-3-phosphate + CTP + H(+) = a CDP-1,2-diacyl-sn-glycerol + diphosphate [RHEA:16229]

Pathway: CDP-diacylglycerol biosynthesis (phospholipid metabolism) in Thermanaerosceptrum fracticalcis.
